Organism: Planotetraspora mira. Proteins placed by automatic annotation (unreviewed entries).

Sub-pathway: CO(2) and formate from oxalate
Step 1 of 2: formyl-CoA transferase (EC 2.8.3.16). Genes: frc (Pmi06nite_49570, A0A8J3U2B0)
  formyl-CoA + oxalate = oxalyl-CoA + formate [RHEA:16545]

Pathway: oxalate degradation (metabolic intermediate degradation) in Planotetraspora mira.
